L-tryptophan biosynthesis in Fusarium kuroshium

Class: Amino-acid biosynthesis. Proteins placed by automatic annotation (unreviewed entries).

Sub-pathway: L-tryptophan from chorismate
Step 4 of 5: indole-3-glycerol-phosphate synthase (EC 4.1.1.48); phosphoribosylanthranilate isomerase (EC 5.3.1.24); anthranilate synthase (EC 4.1.3.27). Genes: CDV36_008868 (A0A3M2S1P4)
  1-(2-carboxyphenylamino)-1-deoxy-D-ribulose 5-phosphate + H(+) = (1S,2R)-1-C-(indol-3-yl)glycerol 3-phosphate + CO2 + H2O [RHEA:23476]
  N-(5-phospho-beta-D-ribosyl)anthranilate = 1-(2-carboxyphenylamino)-1-deoxy-D-ribulose 5-phosphate [RHEA:21540]
  chorismate + L-glutamine = anthranilate + pyruvate + L-glutamate + H(+) [RHEA:21732]
Step 5 of 5: tryptophan synthase (EC 4.2.1.20). Genes: CDV36_010335 (A0A3M2RYK1)
  (1S,2R)-1-C-(indol-3-yl)glycerol 3-phosphate + L-serine = D-glyceraldehyde 3-phosphate + L-tryptophan + H2O [RHEA:10532]
